Cellular respiration > oxidative phosphorylation > cytochrome c reductase complex > Rieske iron-sulphur component
Galdieria sulphuraria, MapMan bin assignment (Mercator4 X4, Ensembl Plants 39)

Identifier: 2.4.3.4
Parent bin: Cellular respiration > oxidative phosphorylation > cytochrome c reductase complex

Genes assigned to this bin (1):
- Gasu_59410 (ubiquinol-cytochrome c reductase iron-sulfur subunit)
